Organism: Entomomonas moraniae. Proteins placed by automatic annotation (unreviewed entries).

Member: aconitate hydratase (EC 4.2.1.3); 2-methylisocitrate dehydratase (EC 4.2.1.99). Genes: acnB (DM558_10370, A0A3Q9JMT7)
  citrate = D-threo-isocitrate [RHEA:10336]
  (2S,3R)-3-hydroxybutane-1,2,3-tricarboxylate = 2-methyl-cis-aconitate + H2O [RHEA:17941]

Pathway: propanoate degradation (organic acid metabolism) in Entomomonas moraniae.
